A KEGG organism pathway
Organism: Methanococcus aeolicus (Prokaryotes > Archaea > Methanobacteriota > Methanococcus)
The steps and any description are KEGG's general ones. This genome's genes are matched to them by orthology.
Only part of this genome's gene assignments is listed here.

Reaction sequence 1
(1) Pyruvate => (S)-2-Acetolactate. (S)-2-Acetolactate + CO2 <=> 2 Pyruvate (R00226, EC 2.2.1.6). Catalysed by acetolactate synthase I/II/III large subunit: Maeo_0682, Maeo_1448; acetolactate synthase I/III small subunit: Maeo_0683.
(2) (S)-2-Acetolactate <=> 3-Hydroxy-3-methyl-2-oxobutanoic acid (R05071, EC 1.1.1.86). Catalysed by ketol-acid reductoisomerase: Maeo_1175.
(3) 3-Hydroxy-3-methyl-2-oxobutanoic acid <=> (R)-2,3-Dihydroxy-3-methylbutanoate. (R)-2,3-Dihydroxy-3-methylbutanoate + NADP+ <=> 3-Hydroxy-3-methyl-2-oxobutanoic acid + NADPH + H+ (R04440, EC 1.1.1.86). Catalysed by ketol-acid reductoisomerase: Maeo_1175.
Alternative to steps 2-3: (S)-2-Acetolactate => (R)-2,3-Dihydroxy-3-methylbutanoate. (R)-2,3-Dihydroxy-3-methylbutanoate + NADP+ <=> (S)-2-Acetolactate + NADPH + H+ (R04439, EC 1.1.1.86). Catalysed by ketol-acid reductoisomerase: Maeo_1175.
(4) (R)-2,3-Dihydroxy-3-methylbutanoate => 3-Methyl-2-oxobutanoic acid. (R)-2,3-Dihydroxy-3-methylbutanoate <=> 3-Methyl-2-oxobutanoic acid + H2O (R04441, EC 4.2.1.9). Catalysed by dihydroxy-acid dehydratase: Maeo_0680.
(5) 3-Methyl-2-oxobutanoic acid => L-Valine. L-Valine + 2-Oxoglutarate <=> 3-Methyl-2-oxobutanoic acid + L-Glutamate (R01214, EC 2.6.1.42). Catalysed by branched-chain amino acid aminotransferase: Maeo_1195.
(6) New starting compound: 2-Oxobutanoate => (S)-2-Aceto-2-hydroxybutanoate. Pyruvate + 2-Oxobutanoate <=> (S)-2-Aceto-2-hydroxybutanoate + CO2 (R08648, EC 2.2.1.6). Catalysed by acetolactate synthase I/II/III large subunit: Maeo_0682, Maeo_1448; acetolactate synthase I/III small subunit: Maeo_0683.
(7) (S)-2-Aceto-2-hydroxybutanoate <=> (R)-3-Hydroxy-3-methyl-2-oxopentanoate (R05069, EC 1.1.1.86). Catalysed by ketol-acid reductoisomerase: Maeo_1175.
(8) (R)-3-Hydroxy-3-methyl-2-oxopentanoate <=> (R)-2,3-Dihydroxy-3-methylpentanoate. (R)-2,3-Dihydroxy-3-methylpentanoate + NADP+ <=> (R)-3-Hydroxy-3-methyl-2-oxopentanoate + NADPH + H+ (R05068, EC 1.1.1.86). Catalysed by ketol-acid reductoisomerase: Maeo_1175.
(9) (R)-2,3-Dihydroxy-3-methylpentanoate => (S)-3-Methyl-2-oxopentanoic acid. (R)-2,3-Dihydroxy-3-methylpentanoate <=> (S)-3-Methyl-2-oxopentanoic acid + H2O (R05070, EC 4.2.1.9). Catalysed by dihydroxy-acid dehydratase: Maeo_0680.
(10) (S)-3-Methyl-2-oxopentanoic acid => L-Isoleucine. L-Isoleucine + 2-Oxoglutarate <=> (S)-3-Methyl-2-oxopentanoic acid + L-Glutamate (R02199, EC 2.6.1.42). Catalysed by branched-chain amino acid aminotransferase: Maeo_1195.

Reaction sequence 2
(1) Pyruvate => (R)-2-Methylmalate. Acetyl-CoA + Pyruvate + H2O <=> (R)-2-Methylmalate + CoA (R07399, EC 2.3.3.21). Catalysed by (R)-citramalate synthase: Maeo_0675.
(2) (R)-2-Methylmalate => 2-Methylmaleate. (R)-2-Methylmalate <=> 2-Methylmaleate + H2O (R03896, EC 4.2.1.35). Catalysed by 3-isopropylmalate/(R)-2-methylmalate dehydratase large subunit: Maeo_0289; 3-isopropylmalate/(R)-2-methylmalate dehydratase small subunit: Maeo_0347.
(3) 2-Methylmaleate => D-erythro-3-Methylmalate. 2-Methylmaleate + H2O <=> D-erythro-3-Methylmalate (R03898, EC 4.2.1.35). Catalysed by 3-isopropylmalate/(R)-2-methylmalate dehydratase large subunit: Maeo_0289; 3-isopropylmalate/(R)-2-methylmalate dehydratase small subunit: Maeo_0347.
(4) D-erythro-3-Methylmalate => 2-Oxobutanoate. 2-Oxobutanoate + CO2 + NADH + H+ <=> D-erythro-3-Methylmalate + NAD+ (R00994, EC 1.1.1.85). Catalysed by 3-isopropylmalate dehydrogenase: Maeo_1416.

Reaction sequence 3
(1) 3-Methyl-2-oxobutanoic acid + Acetyl-CoA => alpha-Isopropylmalate. alpha-Isopropylmalate + CoA <=> Acetyl-CoA + 3-Methyl-2-oxobutanoic acid + H2O (R01213, EC 2.3.3.13). Catalysed by 2-isopropylmalate synthase: Maeo_0849.
(2) alpha-Isopropylmalate <=> (2R,3S)-3-Isopropylmalate. alpha-Isopropylmalate <=> 2-Isopropylmaleate + H2O (R03968, EC 4.2.1.33). Catalysed by 3-isopropylmalate/(R)-2-methylmalate dehydratase large subunit: Maeo_0289; 3-isopropylmalate/(R)-2-methylmalate dehydratase small subunit: Maeo_0347. Then: (2R,3S)-3-Isopropylmalate <=> 2-Isopropylmaleate + H2O (R04001, EC 4.2.1.33). Catalysed by 3-isopropylmalate/(R)-2-methylmalate dehydratase large subunit: Maeo_0289; 3-isopropylmalate/(R)-2-methylmalate dehydratase small subunit: Maeo_0347.
(3) (2R,3S)-3-Isopropylmalate => 4-Methyl-2-oxopentanoate. (2R,3S)-3-Isopropylmalate + NAD+ <=> (2S)-2-Isopropyl-3-oxosuccinate + NADH + H+ (R04426, EC 1.1.1.85). Catalysed by 3-isopropylmalate dehydrogenase: Maeo_1416. Then: 4-Methyl-2-oxopentanoate + CO2 <=> (2S)-2-Isopropyl-3-oxosuccinate (R01652). Non-enzymatic.

Further reactions
3-Methyl-2-oxobutanoic acid <=> L-Valine. L-Valine + Pyruvate <=> 3-Methyl-2-oxobutanoic acid + L-Alanine (R01215, EC 2.6.1.66). Catalysed by alanine-synthesizing transaminase: Maeo_0984.
L-Leucine <=> 4-Methyl-2-oxopentanoate. L-Leucine + 2-Oxoglutarate <=> 4-Methyl-2-oxopentanoate + L-Glutamate (R01090, EC 2.6.1.42). Catalysed by branched-chain amino acid aminotransferase: Maeo_1195.

Name of this pathway: Valine, leucine and isoleucine biosynthesis - Methanococcus aeolicus
KEGG pathway mae00290
Class: Metabolism > Amino acid metabolism

Modules complete in this genome
Valine/isoleucine biosynthesis, pyruvate => valine / 2-oxobutanoate => isoleucine (M00019)
Isoleucine biosynthesis, pyruvate => 2-oxobutanoate (M00535)
Leucine biosynthesis, 2-oxoisovalerate => 2-oxoisocaproate (M00432)
